# Coenzyme metabolism > iron-sulfur cluster assembly machinery > mitochondrial ISC system

Organism: Oryza sativa Kitaake
Source: MapMan bin assignment (PLAZA 5.0)

Coenzyme metabolism > iron-sulfur cluster assembly machinery > mitochondrial ISC system > assembly phase (9):
OsKitaake01g269500, OsKitaake01g350200, OsKitaake02g123000, OsKitaake05g267100, OsKitaake07g007500, OsKitaake08g079600, OsKitaake09g061000, OsKitaake09g113300, OsKitaake10g091200

Coenzyme metabolism > iron-sulfur cluster assembly machinery > mitochondrial ISC system > transfer phase (9):
- OsKitaake01g004400
- OsKitaake02g351000
- OsKitaake03g012200
- OsKitaake03g263200
- OsKitaake05g042400
- OsKitaake06g023700
- OsKitaake09g148500
- OsKitaake12g120500
- OsKitaake12g130500

Coenzyme metabolism > iron-sulfur cluster assembly machinery > mitochondrial ISC system > export machinery (2):
- OsKitaake03g081300
- OsKitaake06g017900

Identifier: 7.11.2
Parent bin: Coenzyme metabolism > iron-sulfur cluster assembly machinery
Child terms with annotated genes: Coenzyme metabolism > iron-sulfur cluster assembly machinery > mitochondrial ISC system > assembly phase (9); Coenzyme metabolism > iron-sulfur cluster assembly machinery > mitochondrial ISC system > transfer phase (9); Coenzyme metabolism > iron-sulfur cluster assembly machinery > mitochondrial ISC system > export machinery (2)
